A KEGG organism pathway
Organism: Campylobacter iguaniorum (Prokaryotes > Bacteria > Campylobacterota > Campylobacter)
Genes are placed on KEGG's reference pathway by orthology. The organism may not use every step.

Reaction sequence 1:
(1) Oxaloacetate + Acetyl-CoA <=> Citrate. Citrate + CoA <=> Acetyl-CoA + H2O + Oxaloacetate (R00351, EC 2.3.3.1). Catalysed by citrate synthase: gltA (CIG1485E_0192).
(2) Citrate <=> Isocitrate. Citrate <=> cis-Aconitate + H2O (R01325, EC 4.2.1.3). Catalysed by aconitate hydratase 2 / 2-methylisocitrate dehydratase: acnB (CIG1485E_0902). Then: Isocitrate <=> cis-Aconitate + H2O (R01900, EC 4.2.1.3). Catalysed by aconitate hydratase 2 / 2-methylisocitrate dehydratase: acnB. Alternatively: Citrate <=> Isocitrate (R01324, EC 4.2.1.3). Catalysed by aconitate hydratase 2 / 2-methylisocitrate dehydratase: acnB.
(3) Isocitrate => 2-Oxoglutarate. Isocitrate + NADP+ <=> Oxalosuccinate + NADPH + H+ (R01899, EC 1.1.1.42). Catalysed by isocitrate dehydrogenase: icd (CIG1485E_0884). Then: Oxalosuccinate <=> 2-Oxoglutarate + CO2 (R00268, EC 1.1.1.42). Catalysed by isocitrate dehydrogenase: icd. Alternatively: Isocitrate + NADP+ <=> 2-Oxoglutarate + CO2 + NADPH + H+ (R00267, EC 1.1.1.42). Catalysed by isocitrate dehydrogenase: icd.

Reaction sequence 2 (genes listed for only part of it):
(1) Acetyl-CoA + Oxaloacetate <=> Citrate. Reaction R00351 (gltA), as in step 1 of reaction sequence 1.
(2) Citrate <=> Isocitrate. Reaction R01325 (acnB), as in step 2 of reaction sequence 1. Then: Reaction R01900 (acnB), as in step 2 of reaction sequence 1. Alternatively: Reaction R01324 (acnB), as in step 2 of reaction sequence 1.
(3) Isocitrate => 2-Oxoglutarate. Reaction R01899 (icd), as in step 3 of reaction sequence 1. Then: Reaction R00268 (icd), as in step 3 of reaction sequence 1. Alternatively: Reaction R00267 (icd), as in step 3 of reaction sequence 1.
(4) 2-Oxoglutarate + Enzyme N6-(lipoyl)lysine => [Dihydrolipoyllysine-residue succinyltransferase] S-succinyldihydrolipoyllysine. Reaction R00621 then R03316 or R01700. No gene is listed for this step.
(5) [Dihydrolipoyllysine-residue succinyltransferase] S-succinyldihydrolipoyllysine <=> Succinyl-CoA + Enzyme N6-(dihydrolipoyl)lysine. Reaction R02570. No gene is listed for this step.
(6) Enzyme N6-(dihydrolipoyl)lysine <=> Enzyme N6-(lipoyl)lysine. Reaction R07618. No gene is listed for this step.
Alternative to steps 4-5: 2-Oxoglutarate <=> Succinyl-CoA. 2 Reduced ferredoxin + Succinyl-CoA + CO2 + 2 H+ <=> 2 Oxidized ferredoxin + 2-Oxoglutarate + CoA (R01197, EC 1.2.7.11, 1.2.7.3). Catalysed by 2-oxoglutarate/2-oxoacid ferredoxin oxidoreductase subunit alpha: oorA (CIG1485E_0881); 2-oxoglutarate/2-oxoacid ferredoxin oxidoreductase subunit beta: oorB (CIG1485E_0880); 2-oxoglutarate ferredoxin oxidoreductase subunit delta: oorD (CIG1485E_0882); 2-oxoglutarate ferredoxin oxidoreductase subunit gamma: oorC (CIG1485E_0879).
(7) Succinyl-CoA <=> Succinate. Succinyl-CoA + Acetate <=> Acetyl-CoA + Succinate (R10343, EC 2.8.3.18). Catalysed by succinyl-CoA:acetate CoA-transferase: CIG1485E_1011.
(8) Succinate <=> Fumarate. Quinone + Succinate <=> Hydroquinone + Fumarate (R02164, EC 1.3.5.1). Catalysed by succinate dehydrogenase flavoprotein subunit: frdA (CIG1485E_0523); succinate dehydrogenase iron-sulfur subunit: frdB (CIG1485E_0522); succinate dehydrogenase subunit C: frdC (CIG1485E_0524).
(9) Fumarate <=> (S)-Malate. (S)-Malate <=> Fumarate + H2O (R01082, EC 4.2.1.2). Catalysed by fumarate hydratase, class II: fumC (CIG1485E_1016).
(10) (S)-Malate => Oxaloacetate. (S)-Malate + NAD+ <=> Oxaloacetate + NADH + H+ (R00342, EC 1.1.1.37). Catalysed by malate dehydrogenase: mdh (CIG1485E_0883). Alternatively: (S)-Malate + Quinone <=> Oxaloacetate + Hydroquinone (R00361, EC 1.1.5.4). Catalysed by malate dehydrogenase (quinone): mqo (CIG1485E_0721).

Further reactions:
Pyruvate <=> Acetyl-CoA. 2 Reduced ferredoxin + Acetyl-CoA + CO2 + 2 H+ <=> 2 Oxidized ferredoxin + Pyruvate + CoA (R01196, EC 1.2.7.1, 1.2.7.11). Catalysed by 2-oxoglutarate/2-oxoacid ferredoxin oxidoreductase subunit alpha: oorA; 2-oxoglutarate/2-oxoacid ferredoxin oxidoreductase subunit beta: oorB; pyruvate-ferredoxin/flavodoxin oxidoreductase: por (CIG1485E_0451).
Oxaloacetate => Phosphoenolpyruvate. ATP + Oxaloacetate <=> ADP + Phosphoenolpyruvate + CO2 (R00341, EC 4.1.1.49). Catalysed by phosphoenolpyruvate carboxykinase (ATP): pckA (CIG1485E_1318).
Pyruvate => Oxaloacetate. ATP + Pyruvate + HCO3- <=> ADP + Orthophosphate + Oxaloacetate (R00344, EC 6.4.1.1). Catalysed by pyruvate carboxylase subunit A: pycA (CIG1485E_0963); pyruvate carboxylase subunit B: pycB (CIG1485E_1317).

This pathway is Citrate cycle (TCA cycle) - Campylobacter iguaniorum.
KEGG pathway caj00020
Class: Metabolism > Carbohydrate metabolism

Modules complete in this genome:
Citrate cycle, first carbon oxidation, oxaloacetate => 2-oxoglutarate (M00010)
Gluconeogenesis, oxaloacetate => fructose-6P (M00003)
Pyruvate oxidation, pyruvate => acetyl-CoA (M00307)
